Pentose and glucuronate interconversion in Mycetocola tolaasinivorans

Class: Carbohydrate metabolism. Proteins placed by automatic annotation (unreviewed entries).

Member: glucuronate isomerase (EC 5.3.1.12). Genes: D9V32_14235 (A0A3L7A0T4)
  D-glucuronate = D-fructuronate [RHEA:13049]
